UDP-alpha-D-xylose biosynthesis in Mucuna pruriens

Class: Nucleotide-sugar biosynthesis. Proteins placed by automatic annotation (unreviewed entries).

Sub-pathway: UDP-alpha-D-xylose from UDP-alpha-D-glucuronate
Step 1 of 1: UDP-glucuronate decarboxylase (EC 4.1.1.35). Genes: UXS5 (CR513_24285, A0A371GSD1), UXS5 (CR513_24284, A0A371GSL6), UXS5 (CR513_12647, A0A371HLQ8)
  UDP-alpha-D-glucuronate + H(+) = UDP-alpha-D-xylose + CO2 [RHEA:23916]

Not placed at a step:
Other members. Genes: UXS4 (CR513_48200, A0A371F212), UXS2 (CR513_43962, A0A371FDA5), UXS1 (CR513_07649, A0A371HZD4)
